GMP biosynthesis in Jejuibacter calystegiae

Class: Purine metabolism. Proteins placed by automatic annotation (unreviewed entries).

Sub-pathway: GMP from XMP (L-Gln route)
Step 1 of 1: GMP synthase (glutamine-hydrolyzing) (EC 6.3.5.2). Genes: guaA (FEM41_23335, A0A4V1G895)
  XMP + L-glutamine + ATP + H2O = GMP + L-glutamate + AMP + diphosphate + 2 H(+) [RHEA:11680]
